Protein lipoylation via endogenous pathway in Arabis nemorensis

Class: Protein modification. Proteins placed by automatic annotation (unreviewed entries).

Sub-pathway: protein N(6)-(lipoyl)lysine from octanoyl-[acyl-carrier-protein]
Step 1 of 2: lipoyl(octanoyl) transferase (EC 2.3.1.181). Genes: ANE_LOCUS27755 (A0A565CUQ5)
  octanoyl-[ACP] + L-lysyl-[protein] = N(6)-octanoyl-L-lysyl-[protein] + holo-[ACP] + H(+) [RHEA:17665]
Step 2 of 2: lipoyl synthase (EC 2.8.1.8). Genes: LIP1 (ANE_LOCUS10420, A0A565BFM3), LIP1P (ANE_LOCUS24155, A0A565CJL0)
  [[Fe-S] cluster scaffold protein carrying a second [4Fe-4S](2+) cluster] + N(6)-octanoyl-L-lysyl-[protein] + 2 oxidized [2Fe-2S]-[ferredoxin] + 2 S-adenosyl-L-methionine + 4 H(+) = [[Fe-S] cluster scaffold protein] + N(6)-[(R)-dihydrolipoyl]-L-lysyl-[protein] + 4 Fe(3+) + 2 hydrogen sulfide + 2 5'-deoxyadenosine + 2 L-methionine + 2 reduced [2Fe-2S]-[ferredoxin] [RHEA:16585]

Not placed at a step:
Other members. Genes: ANE_LOCUS422 (A0A565AKQ4), ANE_LOCUS3127 (A0A565ATK5)
